FGFR3c ligand binding and activation

Organism: Caenorhabditis elegans
Source: Reactome R-CEL-190372; GO: fibroblast growth factor receptor signaling pathway (GO:0008543)

Inferred computationally, by protein orthology, from the curated human pathway; names of forms and residue numbers follow that pathway's proteins.

PMID: 16597617

Part of: FGFR3 ligand binding and activation

Steps in order:

Reaction 1: FGFR3c binds to FGF
Equation: 2 FGFR3c (egl-15) [plasma membrane] + 2 FGFR1c-binding FGFs [extracellular region] + HS [extracellular region] → FGFR3c homodimer bound to FGF [plasma membrane]
Positive regulators: HS [extracellular region]
Where:
  FGFR1c-binding FGFs = any of let-756(16-155), egl-17
  HS = heparan sulfate
  FGFR3c homodimer bound to FGF = complex of 2 FGFR1c-binding FGFs, FGFR3c homodimer, HS
  FGFR3c homodimer = complex of 2 FGFR3c (egl-15)
PMID: 15863029, 1556106, 16597617, 24216509
Followed by: step 2

Reaction 2: Autocatalytic phosphorylation of FGFR3c
Equation: 12 ATP [cytosol] + FGFR3c homodimer bound to FGF [plasma membrane] → 12 ADP [cytosol] + Activated FGFR3c homodimer [plasma membrane]
Enzyme or catalyst: FGFR3c homodimer bound to FGF [plasma membrane], protein tyrosine kinase activity (EC 2.7.10.2)
Where:
  Activated FGFR3c homodimer = complex of 2 FGFR1c-binding FGFs, HS, 2 p-6Y-FGFR3c (egl-15)
  p-6Y-FGFR3c (egl-15): with O4'-phospho-L-tyrosine at 577, O4'-phospho-L-tyrosine at 647, O4'-phospho-L-tyrosine at 648, O4'-phospho-L-tyrosine at 724, O4'-phospho-L-tyrosine at 760, O4'-phospho-L-tyrosine at 770
PMID: 11294897, 1656221, 1379698, 8622701
Leads on, in another pathway, to: Activated FGFR3 binds FRS2 (in FRS-mediated FGFR3 signaling); Activated FGFR3 binds PLCG1 (in Phospholipase C-mediated cascade; FGFR3); Activated FGFR3 binds FRS3 (in FRS-mediated FGFR3 signaling)

Members (3): egl-15, egl-17, let-756